# Trmt10b
Organism: Rattus norvegicus (translated from human by orthology)
Evidence: text mining, prediction, high-throughput screens or automatic expansion of pathway diagrams; not curated as such by hand
Identifier: A0A8I6AG84

Text-mined or predicted regulation:
- Transcription factors without a cited paper, each regulates transcription of Trmt10b: Egr1, Esr1, Ets1, Fos [PAZAR, DoRothEA confidence D]